L-tyrosine biosynthesis in Microbacterium immunditiarum

Class: Amino-acid biosynthesis. Proteins placed by automatic annotation (unreviewed entries).

Sub-pathway: (4-hydroxyphenyl)pyruvate from prephenate (NAD(+) route)
Step 1 of 1: prephenate dehydrogenase (EC 1.3.1.12). Genes: BJ991_002738 (A0A7Y9KKC8)
  prephenate + NAD(+) = 3-(4-hydroxyphenyl)pyruvate + CO2 + NADH [RHEA:13869]
